Organism: Microvirga aerophila. Proteins placed by automatic annotation (unreviewed entries).

Sub-pathway: glutaryl-CoA from L-lysine
Step 6 of 6: dihydrolipoyllysine-residue succinyltransferase (EC 2.3.1.61). Genes: sucB (MAE02_02510, A0A512BKV7)
  N(6)-[(R)-dihydrolipoyl]-L-lysyl-[protein] + succinyl-CoA = N(6)-[(R)-S(8)-succinyldihydrolipoyl]-L-lysyl-[protein] + CoA [RHEA:15213]

Pathway: L-lysine degradation via saccharopine pathway (amino-acid degradation) in Microvirga aerophila.
